Organism: Paracoccus lichenicola. Proteins placed by automatic annotation (unreviewed entries).

Sub-pathway: N(2)-acetyl-L-ornithine from L-glutamate
Step 1 of 4: amino-acid N-acetyltransferase (EC 2.3.1.1); glutamate N-acetyltransferase (EC 2.3.1.35). Genes: argJ (GIY56_11875, A0A6L6HRY3)
  L-glutamate + acetyl-CoA = N-acetyl-L-glutamate + CoA + H(+) [RHEA:24292]
  N(2)-acetyl-L-ornithine + L-glutamate = N-acetyl-L-glutamate + L-ornithine [RHEA:15349]
Step 2 of 4: acetylglutamate kinase (EC 2.7.2.8). Genes: argB (GIY56_03195, A0A6L6HL90)
  N-acetyl-L-glutamate + ATP = N-acetyl-L-glutamyl 5-phosphate + ADP [RHEA:14629]
Step 3 of 4: N-acetyl-gamma-glutamyl-phosphate reductase (EC 1.2.1.38). Genes: argC (GIY56_08475, A0A6L6HPF0)
  N-acetyl-L-glutamate 5-semialdehyde + phosphate + NADP(+) = N-acetyl-L-glutamyl 5-phosphate + NADPH + H(+) [RHEA:21588]
Step 4 of 4: acetylornithine transaminase (EC 2.6.1.11). Genes: argD (GIY56_16990, A0A6L6HS74)
  N(2)-acetyl-L-ornithine + 2-oxoglutarate = N-acetyl-L-glutamate 5-semialdehyde + L-glutamate [RHEA:18049]

Sub-pathway: carbamoyl phosphate from bicarbonate
Step 1 of 1: carbamoyl-phosphate synthase (glutamine-hydrolyzing) (EC 6.3.5.5). Genes: carA (GIY56_02895, A0A6L6HLV7)
  hydrogencarbonate + L-glutamine + 2 ATP + H2O = carbamoyl phosphate + L-glutamate + 2 ADP + phosphate + 2 H(+) [RHEA:18633]
  L-glutamine + H2O = L-glutamate + NH4(+) [RHEA:15889]
Step 1 of 1: carbamoyl-phosphate synthase (glutamine-hydrolyzing) (EC 6.3.5.5); carbamoyl-phosphate synthase (ammonia) (EC 6.3.4.16). Genes: carB (GIY56_08200, A0A6L6HM57)
  hydrogencarbonate + L-glutamine + 2 ATP + H2O = carbamoyl phosphate + L-glutamate + 2 ADP + phosphate + 2 H(+) [RHEA:18633]
  hydrogencarbonate + NH4(+) + 2 ATP = carbamoyl phosphate + 2 ADP + phosphate + 2 H(+) [RHEA:18029]

Sub-pathway: L-arginine from L-ornithine and carbamoyl phosphate
Step 2 of 3: argininosuccinate synthase (EC 6.3.4.5). Genes: argG (GIY56_11750, A0A6L6HUI2)
  L-citrulline + L-aspartate + ATP = 2-(N(omega)-L-arginino)succinate + AMP + diphosphate + H(+) [RHEA:10932]
Step 3 of 3: argininosuccinate lyase (EC 4.3.2.1). Genes: argH (GIY56_11955, A0A6L6HRE2)
  2-(N(omega)-L-arginino)succinate = fumarate + L-arginine [RHEA:24020]

Pathway: L-arginine biosynthesis (amino-acid biosynthesis) in Paracoccus lichenicola.
